L-tryptophan biosynthesis in Aspergillus awamori

Class: Amino-acid biosynthesis. Proteins placed by automatic annotation (unreviewed entries).

Sub-pathway: L-tryptophan from chorismate
Step 4 of 5: indole-3-glycerol-phosphate synthase (EC 4.1.1.48); phosphoribosylanthranilate isomerase (EC 5.3.1.24); anthranilate synthase (EC 4.1.3.27). Genes: AAWM_05636 (A0A401KU34)
  1-(2-carboxyphenylamino)-1-deoxy-D-ribulose 5-phosphate + H(+) = (1S,2R)-1-C-(indol-3-yl)glycerol 3-phosphate + CO2 + H2O [RHEA:23476]
  N-(5-phospho-beta-D-ribosyl)anthranilate = 1-(2-carboxyphenylamino)-1-deoxy-D-ribulose 5-phosphate [RHEA:21540]
  chorismate + L-glutamine = anthranilate + pyruvate + L-glutamate + H(+) [RHEA:21732]
Step 5 of 5: tryptophan synthase (EC 4.2.1.20). Genes: AAWM_01687 (A0A401KI01), AAWM_05046 (A0A401KSE5), AAWM_08133 (A0A401L164)
  (1S,2R)-1-C-(indol-3-yl)glycerol 3-phosphate + L-serine = D-glyceraldehyde 3-phosphate + L-tryptophan + H2O [RHEA:10532]

Not placed at a step:
Other members. Genes: AAWM_05993 (A0A401KV04)
